Glycolysis in Pitta sordida

Class: Carbohydrate degradation. Proteins placed by automatic annotation (unreviewed entries).

Sub-pathway: D-glyceraldehyde 3-phosphate and glycerone phosphate from D-glucose
Step 1 of 4: hexokinase (EC 2.7.1.1); glucokinase (EC 2.7.1.2). Genes: Hk2 (PITSOR_R03791, A0A851FB97), Hk1_0 (PITSOR_R10417, A0A851FTP6), Hk1_1 (PITSOR_R10419, A0A851FYI6)
  D-glucose + ATP = D-glucose 6-phosphate + ADP + H(+) [RHEA:17825]
  a D-hexose + ATP = a D-hexose 6-phosphate + ADP + H(+) [RHEA:22740]
  D-fructose + ATP = D-fructose 6-phosphate + ADP + H(+) [RHEA:16125]
Step 1 of 4: hexokinase (EC 2.7.1.1); glucokinase (EC 2.7.1.2); mannokinase (EC 2.7.1.7). Genes: Hk3 (PITSOR_R11783, A0A851FY91)
  D-glucose + ATP = D-glucose 6-phosphate + ADP + H(+) [RHEA:17825]
  a D-hexose + ATP = a D-hexose 6-phosphate + ADP + H(+) [RHEA:22740]
  D-fructose + ATP = D-fructose 6-phosphate + ADP + H(+) [RHEA:16125]
  D-mannose + ATP = D-mannose 6-phosphate + ADP + H(+) [RHEA:11028]
Step 2 of 4: glucose-6-phosphate isomerase (EC 5.3.1.9). Genes: Gpi (PITSOR_R07848, A0A851F3Y1)
  alpha-D-glucose 6-phosphate = beta-D-fructose 6-phosphate [RHEA:11816]
Step 3 of 4: 6-phosphofructokinase (EC 2.7.1.11). Genes: Pfkm (PITSOR_R11087, A0A851F272), Pfkp (PITSOR_R08279, A0A851FES7), Pfkl_0 (PITSOR_R10601, A0A851FV94), Pfkl_1 (PITSOR_R10602, A0A851G0L3)
  beta-D-fructose 6-phosphate + ATP = beta-D-fructose 1,6-bisphosphate + ADP + H(+) [RHEA:16109]
Step 4 of 4: fructose-bisphosphate aldolase (EC 4.1.2.13). Genes: Aldob (PITSOR_R05240, A0A851EUA3), Aldoc (PITSOR_R10435, A0A851FNX2)
  beta-D-fructose 1,6-bisphosphate = D-glyceraldehyde 3-phosphate + dihydroxyacetone phosphate [RHEA:14729]

Sub-pathway: pyruvate from D-glyceraldehyde 3-phosphate
Step 2 of 5: phosphoglycerate kinase (EC 2.7.2.3). Genes: Pgk (PITSOR_R00576, A0A851FH20)
  (2R)-3-phosphoglycerate + ATP = (2R)-3-phospho-glyceroyl phosphate + ADP [RHEA:14801]
Step 4 of 5: phosphopyruvate hydratase (EC 4.2.1.11). Genes: Eno1 (PITSOR_R06864, A0A851ES69), Eno3 (PITSOR_R02601, A0A851FBE6), Eno4 (PITSOR_R01894, A0A851FQ49)
  (2R)-2-phosphoglycerate = phosphoenolpyruvate + H2O [RHEA:10164]
Step 5 of 5: pyruvate kinase (EC 2.7.1.40). Genes: Pkm (PITSOR_R09034, A0A851ERK2)
  pyruvate + ATP = phosphoenolpyruvate + ADP + H(+) [RHEA:18157]

Not placed at a step:
Other members. Genes: Eno2 (PITSOR_R00144, A0A851FHK2), Aldoa (PITSOR_R15090, A0A851FWM7)
